Photobacterium_phosphoreum_S48_bc43__testmultiplegenomes.RAST.fbamodel (TheMEMOLab/SalmonMicrobialGenomeAtlas_SMGA): Glyoxylate and dicarboxylate metabolism
Organism: Photobacterium phosphoreum
10 reactions and 21 genes.
The model file names no subsystems; reactions are grouped by the subsystem or pathway that their identifiers have in BiGG, VMH, KEGG or MetaCyc, so a group may be only a fragment of its pathway.

- Isocitrate → Succinate + Glyoxalate in the cytosol_0. isocitrate glyoxylate lyase succinate forming (EC 4.1.3.1), encoded by Photobacterium_phosphoreum_S48_bc43__testmultiplegenomes.RAST.CDS.850.
- NADPH + Glyoxalate + H+ → NADP + Glycolate in the cytosol_0. Glycolate:NADP+ oxidoreductase (EC 1.1.1.26, 1.1.1.79), encoded by Photobacterium_phosphoreum_S48_bc43__testmultiplegenomes.RAST.CDS.520.
- 4-Hydroxy-2-oxoglutarate ⇌ Pyruvate + Glyoxalate in the cytosol_0. 4 hydroxy 2 oxoglutarate glyoxylate lyase pyruvate forming (EC 4.1.3.16, 4.1.3.42), encoded by Photobacterium_phosphoreum_S48_bc43__testmultiplegenomes.RAST.CDS.3635 and Photobacterium_phosphoreum_S48_bc43__testmultiplegenomes.RAST.CDS.3635.
- 2 H2O + O2 → 2 H2O2 in the cytosol_0. hydrogen-peroxide:hydrogen-peroxide oxidoreductase (EC 1.11.1.21, 1.11.1.6), encoded by (Photobacterium_phosphoreum_S48_bc43__testmultiplegenomes.RAST.CDS.4775 or Photobacterium_phosphoreum_S48_bc43__testmultiplegenomes.RAST.CDS.4776) or (Photobacterium_phosphoreum_S48_bc43__testmultiplegenomes.RAST.CDS.4485 or Photobacterium_phosphoreum_S48_bc43__testmultiplegenomes.RAST.CDS.4486).
- NAD + Glycerate ⇌ NADH + H+ + Tartronate semialdehyde in the cytosol_0. Glycerate NAD plus oxidoreductase (EC 1.1.1.60), encoded by Photobacterium_phosphoreum_S48_bc43__testmultiplegenomes.RAST.CDS.3860 or Photobacterium_phosphoreum_S48_bc43__testmultiplegenomes.RAST.CDS.3859.
- NADP + Glycerate ⇌ NADPH + H+ + Tartronate semialdehyde in the cytosol_0. Glycerate NADP plus oxidoreductase (EC 1.1.1.60), encoded by Photobacterium_phosphoreum_S48_bc43__testmultiplegenomes.RAST.CDS.3860 or Photobacterium_phosphoreum_S48_bc43__testmultiplegenomes.RAST.CDS.3859.
- NADP + (R)-3-Hydroxybutanoyl-CoA ⇌ NADPH + H+ + Acetoacetyl-CoA in the cytosol_0. 3 Hydroxybutanoyl CoA NADP plus oxidoreductase (EC 1.1.1.36), encoded by Photobacterium_phosphoreum_S48_bc43__testmultiplegenomes.RAST.CDS.3782.
- H2O + 10-Formyltetrahydrofolate → Formate + H+ + Tetrahydrofolate in the cytosol_0. 10-Formyltetrahydrofolate amidohydrolase (EC 3.5.1.10), encoded by Photobacterium_phosphoreum_S48_bc43__testmultiplegenomes.RAST.CDS.1226.
- NAD + Formate → NADH + CO2 in the cytosol_0. Formate:NAD+ oxidoreductase (EC 1.17.1.9, 1.2.1.2), encoded by (Photobacterium_phosphoreum_S48_bc43__testmultiplegenomes.RAST.CDS.816 or Photobacterium_phosphoreum_S48_bc43__testmultiplegenomes.RAST.CDS.1826) or (Photobacterium_phosphoreum_S48_bc43__testmultiplegenomes.RAST.CDS.819 or Photobacterium_phosphoreum_S48_bc43__testmultiplegenomes.RAST.CDS.820) or (Photobacterium_phosphoreum_S48_bc43__testmultiplegenomes.RAST.CDS.1731 or Photobacterium_phosphoreum_S48_bc43__testmultiplegenomes.RAST.CDS.1730) or (Photobacterium_phosphoreum_S48_bc43__testmultiplegenomes.RAST.CDS.818 or Photobacterium_phosphoreum_S48_bc43__testmultiplegenomes.RAST.CDS.817).
- H2O + 2-Phosphoglycolate → Phosphate + Glycolate in the cytosol_0. 2-Phosphoglycolate phosphohydrolase (EC 3.1.3.18), encoded by Photobacterium_phosphoreum_S48_bc43__testmultiplegenomes.RAST.CDS.1723 or Photobacterium_phosphoreum_S48_bc43__testmultiplegenomes.RAST.CDS.3321.

Genes: Photobacterium_phosphoreum_S48_bc43__testmultiplegenomes.RAST.CDS.850, Photobacterium_phosphoreum_S48_bc43__testmultiplegenomes.RAST.CDS.520, Photobacterium_phosphoreum_S48_bc43__testmultiplegenomes.RAST.CDS.4775, Photobacterium_phosphoreum_S48_bc43__testmultiplegenomes.RAST.CDS.4776, Photobacterium_phosphoreum_S48_bc43__testmultiplegenomes.RAST.CDS.4485, Photobacterium_phosphoreum_S48_bc43__testmultiplegenomes.RAST.CDS.4486, Photobacterium_phosphoreum_S48_bc43__testmultiplegenomes.RAST.CDS.816, Photobacterium_phosphoreum_S48_bc43__testmultiplegenomes.RAST.CDS.1826, Photobacterium_phosphoreum_S48_bc43__testmultiplegenomes.RAST.CDS.819, Photobacterium_phosphoreum_S48_bc43__testmultiplegenomes.RAST.CDS.820, Photobacterium_phosphoreum_S48_bc43__testmultiplegenomes.RAST.CDS.1731, Photobacterium_phosphoreum_S48_bc43__testmultiplegenomes.RAST.CDS.1730, Photobacterium_phosphoreum_S48_bc43__testmultiplegenomes.RAST.CDS.818, Photobacterium_phosphoreum_S48_bc43__testmultiplegenomes.RAST.CDS.817, Photobacterium_phosphoreum_S48_bc43__testmultiplegenomes.RAST.CDS.3860, Photobacterium_phosphoreum_S48_bc43__testmultiplegenomes.RAST.CDS.3859, Photobacterium_phosphoreum_S48_bc43__testmultiplegenomes.RAST.CDS.3782, Photobacterium_phosphoreum_S48_bc43__testmultiplegenomes.RAST.CDS.3635, Photobacterium_phosphoreum_S48_bc43__testmultiplegenomes.RAST.CDS.1226, Photobacterium_phosphoreum_S48_bc43__testmultiplegenomes.RAST.CDS.1723, Photobacterium_phosphoreum_S48_bc43__testmultiplegenomes.RAST.CDS.3321